Organism: Ursus americanus. Proteins placed by automatic annotation (unreviewed entries).

Member: tRNA(Phe) 7-[(3-amino-3-carboxypropyl)-4-demethylwyosine(37)-N(4)]-methyltransferase (EC 2.1.1.282). Genes: TYW3 (A0A452R542)
  4-demethyl-7-[(3S)-3-amino-3-carboxypropyl]wyosine(37) in tRNA(Phe) + S-adenosyl-L-methionine = 7-[(3S)-3-amino-3-carboxypropyl]wyosine(37) in tRNA(Phe) + S-adenosyl-L-homocysteine + H(+) [RHEA:36635]
Member: tRNA(Phe) [7-(3-amino-3-carboxypropyl)wyosine(37)-O]-methyltransferase (EC 2.1.1.290); tRNA(Phe) {7-[3-amino-3-(methoxycarbonyl)propyl]wyosine(37)-N}-methoxycarbonyltransferase (EC 2.3.1.231). Genes: LCMT2 (A0A452SEX8)
  7-[(3S)-3-amino-3-carboxypropyl]wyosine(37) in tRNA(Phe) + S-adenosyl-L-methionine = 7-[(3S)-(3-amino-3-methoxycarbonyl)propyl]wyosine(37) in tRNA(Phe) + S-adenosyl-L-homocysteine [RHEA:36903]
  7-[(3S)-(3-amino-3-methoxycarbonyl)propyl]wyosine(37) in tRNA(Phe) + S-adenosyl-L-methionine + CO2 = wybutosine(37) in tRNA(Phe) + S-adenosyl-L-homocysteine + 2 H(+) [RHEA:37119]

Pathway: wybutosine-tRNA(Phe) biosynthesis (trna modification) in Ursus americanus.
